3-deoxy-D-manno-octulosonate biosynthesis in Bythopirellula goksoeyrii

Class: Carbohydrate biosynthesis. Proteins placed by automatic annotation (unreviewed entries).

Sub-pathway: 3-deoxy-D-manno-octulosonate from D-ribulose 5-phosphate
Step 2 of 3: 3-deoxy-8-phosphooctulonate synthase (EC 2.5.1.55). Genes: kdsA (Pr1d_02810, A0A5B9Q5K8)
  D-arabinose 5-phosphate + phosphoenolpyruvate + H2O = 3-deoxy-alpha-D-manno-2-octulosonate-8-phosphate + phosphate [RHEA:14053]
